Lysine degradation I

Organism: Olea europaea
Source: Plant Reactome R-OEU-1119446; GO: L-lysine catabolic process (GO:0019477)

Inferred computationally, by protein orthology, from the curated rice pathway; names of forms and residue numbers follow that pathway's proteins.

Parent pathway: Amino acid catabolism

Steps:

Step 1: Lysine decarboxylase
Reaction: L-Lys -> CO2 + cadaverine
Takes place in: cytosol
Catalyst: adenosinemethionine decarboxylase with lysine decarboxylase activity, lysine decarboxylase activity (EC 4.1.1.18)
Where:
  L-Lys = L-lysinium(1+)
  adenosinemethionine decarboxylase with lysine decarboxylase activity = any of Homologues of adenosinemethionine decarboxylase (LOC_Os04g42090), Homologues of adenosinemethionine decarboxylase (LOC_Os09g25625)
  Homologues of adenosinemethionine decarboxylase (LOC_Os04g42090) = any of OE9A023521, OE9A086598
  Homologues of adenosinemethionine decarboxylase (LOC_Os09g25625) = any of OE9A023521, OE9A086598

Members (2): OE9A023521, OE9A086598